MapMan bin: Lipid metabolism > sphingolipid biosynthesis > glycosylinositol phosphorylceramide (GIPC) biosynthesis > inositol phosphorylceramide glucuronosyltransferase (IPUT1)
Species: Asparagus officinalis
Database: MapMan bin assignment (PLAZA 5.0)
Identifier: 5.4.14.2
Parent bin: Lipid metabolism > sphingolipid biosynthesis > glycosylinositol phosphorylceramide (GIPC) biosynthesis

Genes assigned to this bin (1):
- evm.TU.AsparagusV1_Unassigned.1040.V1.1
